Phytohormone action > jasmonic acid > biosynthesis
Zostera marina, MapMan bin assignment (PLAZA 5.0)

Identifier: 11.7.1
Parent bin: Phytohormone action > jasmonic acid
Child terms with annotated genes: Phytohormone action > jasmonic acid > biosynthesis > phospholipase A (DAD1) (2); Phytohormone action > jasmonic acid > biosynthesis > 13-lipoxygenase (LOX) (2); Phytohormone action > jasmonic acid > biosynthesis > allene oxidase synthase (AOS) (4); Phytohormone action > jasmonic acid > biosynthesis > allene oxidase cyclase (AOC) (1); Phytohormone action > jasmonic acid > biosynthesis > oxophytodienoate export protein (JASSY) (2); Phytohormone action > jasmonic acid > biosynthesis > oxophytodienoate reductase (OPR3) (4); Phytohormone action > jasmonic acid > biosynthesis > OPC-8:CoA synthetase (ACS) (1); Phytohormone action > jasmonic acid > biosynthesis > OPC-8:CoA oxidase (ACX1) (2); Phytohormone action > jasmonic acid > biosynthesis > acyl-CoA thioesterase (ACH) (1)

Phytohormone action > jasmonic acid > biosynthesis > phospholipase A (DAD1) (2):
Zosma02g06190, Zosma06g05320

Phytohormone action > jasmonic acid > biosynthesis > 13-lipoxygenase (LOX) (2):
Zosma02g01130 Zosma01g30620

Phytohormone action > jasmonic acid > biosynthesis > allene oxidase synthase (AOS) (4):
Zosma01g01290 Zosma05g30830 Zosma05g29010 Zosma01g01300

Phytohormone action > jasmonic acid > biosynthesis > allene oxidase cyclase (AOC) (1):
- Zosma05g03660

Phytohormone action > jasmonic acid > biosynthesis > oxophytodienoate export protein (JASSY) (2):
Zosma03g03360 Zosma03g03370

Phytohormone action > jasmonic acid > biosynthesis > oxophytodienoate reductase (OPR3) (4):
Zosma02g03440, Zosma04g00400, Zosma04g06510, Zosma06g20940

Phytohormone action > jasmonic acid > biosynthesis > OPC-8:CoA synthetase (ACS) (1):
- Zosma01g10870

Phytohormone action > jasmonic acid > biosynthesis > OPC-8:CoA oxidase (ACX1) (2):
Zosma06g05480 Zosma06g05490

Phytohormone action > jasmonic acid > biosynthesis > acyl-CoA thioesterase (ACH) (1):
Zosma03g26850
